Pathway: beta-Lactam resistance - Leptospira kirschneri
KEGG pathway lkr01501
Organism: Leptospira kirschneri (Prokaryotes > Bacteria > Spirochaetota > Leptospira)
The steps and any description are KEGG's general ones. This genome's genes are matched to them by orthology.
Class: Human Diseases > Drug resistance: antimicrobial

The beta-lactam antibiotics are the most widely used group of antibiotics, which exert their effect by interfering with the structural crosslinking of peptidoglycans in bacterial cell walls. Over the past decades, a rapid increase in the number of beta-lactam-resistant clinical isolates is observed. Bacterial resistance to beta-lactam antibiotics can be achieved by any of the following strategies: producing inactivating enzymes called beta-lactamases, altering the beta-lactam targets of penicillin-binding proteins (PBPs), reducing transport of beta-lactams into the periplasmic space via changes in porins, and using the mechanisms for exclusion of beta-lactams by way of efflux pumps. Resistance may result from intrinsic properties of organisms, through gene mutations, and through plasmid- and transposon-specified genes.

Interactions and regulation (reference wiring, genes placed by orthology):
- beta-Lactam antibiotics inhibits FH602_13135 [mrcA]/FH602_14105 [mrcA], mrdA, FH602_09625 [ftsI] and the complex of FH602_03235 [acrB]/FH602_07625 [acrB]/FH602_08575 [acrB] + FH602_07620 [tolC] group (FH602_07620 [tolC], FH602_09500 [tolC], FH602_09875 [tolC], FH602_13350 [tolC]).

Genes:
- FH602_19155: glycoside hydrolase family 3 protein [K01207; EC 3.2.1.52]
- FH602_03235: efflux RND transporter permease subunit [K18138]
- FH602_07625: efflux RND transporter permease subunit [K18138]
- FH602_08575: efflux RND transporter permease subunit [K18138]
- FH602_07620: TolC family protein [K12340]
- FH602_09500: TolC family protein [K12340]
- FH602_09875: TolC family protein [K12340]
- FH602_13350: TolC family protein [K12340]
- FH602_13135: PBP1A family penicillin-binding protein [K05366; EC 2.4.99.28, 3.4.16.4]
- FH602_14105: PBP1A family penicillin-binding protein [K05366; EC 2.4.99.28, 3.4.16.4]
- mrdA (FH602_11585): penicillin-binding protein 2 [K05515; EC 3.4.16.4]
- FH602_09625: transpeptidase family protein [K03587; EC 3.4.16.4]
